Glycine biosynthesis in Streptomyces swartbergensis

Class: Amino-acid biosynthesis. Proteins placed by automatic annotation (unreviewed entries).

Sub-pathway: glycine from L-serine
Step 1 of 1: glycine hydroxymethyltransferase (EC 2.1.2.1). Genes: glyA (CA983_40215, A0A243R920), glyA (CA983_39320, A0A243RAI8), glyA (CA983_13795, A0A243S538)
  (6R)-5,10-methylene-5,6,7,8-tetrahydrofolate + glycine + H2O = (6S)-5,6,7,8-tetrahydrofolate + L-serine [RHEA:15481]
